Vitamin B6 metabolism in Aliivibrio sp.
Subsystem of Aliivibrio_sp__A37_bc81__testmultiplegenomes_RAST_fbamodel_SEED_model (TheMEMOLab/SalmonMicrobialGenomeAtlas_SMGA), a genome-scale metabolic model of Aliivibrio sp.. It holds 12 reactions and 10 genes.
The model file names no subsystems; reactions are grouped by the subsystem or pathway that their identifiers have in BiGG, VMH, KEGG or MetaCyc, so a group may be only a fragment of its pathway.

reaction | equation | compartment | EC | gene rule | PMID
rxn04070_c0: pyridoxine 5'-phosphate synthase | 1-deoxy-D-xylulose5-phosphate + 3-Amino-2-oxopropyl phosphate → 2 H2O + Phosphate + H+ + Pyridoxine phosphate | cytosol_0 | 2.6.99.2 | Aliivibrio_sp._A37_bc81__testmultiplegenomes.RAST.CDS.1567 or Aliivibrio_sp._A37_bc81__testmultiplegenomes.RAST.CDS.1568 | -
rxn00209_c0: Pyridoxine 5-phosphate:oxygen oxidoreductase (deaminating) | O2 + Pyridoxine phosphate → Pyridoxal phosphate + H2O2 | cytosol_0 | 1.4.3.5 | Aliivibrio_sp._A37_bc81__testmultiplegenomes.RAST.CDS.3722 | -
rxn00123_c0: pyridoxal-5'-phosphate phosphohydrolase | H2O + Pyridoxal phosphate → Phosphate + Pyridoxal | cytosol_0 | 3.1.3.74 | Aliivibrio_sp._A37_bc81__testmultiplegenomes.RAST.CDS.1959 | -
rxn00124_c0: ATP:pyridoxal 5'-phosphotransferase | ATP + Pyridoxal → ADP + Pyridoxal phosphate + H+ | cytosol_0 | 2.7.1.35 | Aliivibrio_sp._A37_bc81__testmultiplegenomes.RAST.CDS.1535 | -
rxn01331_c0: D-erythrose 4-phosphate:NAD+ oxidoreductase | H2O + NAD + D-Erythrose4-phosphate → NADH + 2 H+ + 4-Phosphoerythronate | cytosol_0 | 1.2.1.72 | Aliivibrio_sp._A37_bc81__testmultiplegenomes.RAST.CDS.2495 | -
rxn02939_c0: 4-phospho-D-erythronate:NAD+ 2-oxidoreductase | NAD + 4-Phosphoerythronate ⇌ NADH + H+ + 2-Oxo-3-hydroxy-4-phosphobutanoate | cytosol_0 | 1.1.1.290 | Aliivibrio_sp._A37_bc81__testmultiplegenomes.RAST.CDS.1189 | -
rxn03445_c0: O-Phospho-4-hydroxy-L-threonine:2-oxoglutarate aminotransferase | 2-Oxoglutarate + 4-(Phosphonooxy)-threonine ⇌ L-Glutamate + 2-Oxo-3-hydroxy-4-phosphobutanoate | cytosol_0 | 2.6.1.52 | Aliivibrio_sp._A37_bc81__testmultiplegenomes.RAST.CDS.298 | -
rxn03951_c0: NAD-dependent threonine 4-phosphate dehydrogenase | NAD + 4-(Phosphonooxy)-threonine ⇌ NADH + H+ + 2-Amino-3-oxo-4-phosphonooxybutyrate | cytosol_0 | 1.1.1.262 | Aliivibrio_sp._A37_bc81__testmultiplegenomes.RAST.CDS.2335 | -
rxn03446_c0: O-Phospho-4-hydroxy-L-threonine phospho-lyase (adding water) | H2O + 4-(Phosphonooxy)-threonine → Phosphate + 4-Hydroxy-L-threonine | cytosol_0 | 4.2.3.1 | Aliivibrio_sp._A37_bc81__testmultiplegenomes.RAST.CDS.1599 | -
rxn01396_c0: ATP pyridoxine 5 phosphotransferase | ATP + Pyridoxol → ADP + H+ + Pyridoxine phosphate | cytosol_0 | 2.7.1.-, 2.7.1.35 | Aliivibrio_sp._A37_bc81__testmultiplegenomes.RAST.CDS.1535 | -
rxn01807_c0: ATP:pyridoxal 5'-phosphotransferase | ATP + PM → ADP + H+ + Pyridoxamine phosphate | cytosol_0 | 2.7.1.35 | Aliivibrio_sp._A37_bc81__testmultiplegenomes.RAST.CDS.1535 | -
rxn00208_c0: Pyridoxamine-5'-phosphate:oxygen oxidoreductase (deaminating) | H2O + O2 + Pyridoxamine phosphate → NH3 + Pyridoxal phosphate + H2O2 | cytosol_0 | 1.4.3.5 | Aliivibrio_sp._A37_bc81__testmultiplegenomes.RAST.CDS.3722 | -

Genes: Aliivibrio_sp._A37_bc81__testmultiplegenomes.RAST.CDS.1567, Aliivibrio_sp._A37_bc81__testmultiplegenomes.RAST.CDS.1568, Aliivibrio_sp._A37_bc81__testmultiplegenomes.RAST.CDS.2495, Aliivibrio_sp._A37_bc81__testmultiplegenomes.RAST.CDS.3722, Aliivibrio_sp._A37_bc81__testmultiplegenomes.RAST.CDS.2335, Aliivibrio_sp._A37_bc81__testmultiplegenomes.RAST.CDS.1959, Aliivibrio_sp._A37_bc81__testmultiplegenomes.RAST.CDS.1189, Aliivibrio_sp._A37_bc81__testmultiplegenomes.RAST.CDS.1535, Aliivibrio_sp._A37_bc81__testmultiplegenomes.RAST.CDS.1599, Aliivibrio_sp._A37_bc81__testmultiplegenomes.RAST.CDS.298